L-valine biosynthesis in Legionella drancourtii LLAP12

Class: Amino-acid biosynthesis. Proteins placed by automatic annotation (unreviewed entries).

Sub-pathway: L-valine from pyruvate
Step 4 of 4: branched-chain-amino-acid transaminase (EC 2.6.1.42). Genes: ilvE (LDG_7328, G9EPY7)
  L-isoleucine + 2-oxoglutarate = (S)-3-methyl-2-oxopentanoate + L-glutamate [RHEA:24801]
  L-leucine + 2-oxoglutarate = 4-methyl-2-oxopentanoate + L-glutamate [RHEA:18321]
  L-valine + 2-oxoglutarate = 3-methyl-2-oxobutanoate + L-glutamate [RHEA:24813]
